A KEGG organism pathway
Organism: Methylocystis iwaonis (Prokaryotes > Bacteria > Alphaproteobacteria > Methylocystis)
Genes are placed on KEGG's reference pathway by orthology. The organism may not use every step.

Reaction sequence 1
1) L-Leucine <=> 4-Methyl-2-oxopentanoate. L-Leucine + 2-Oxoglutarate <=> 4-Methyl-2-oxopentanoate + L-Glutamate (R01090, EC 2.6.1.42). Catalysed by branched-chain amino acid aminotransferase: ilvE (SS37A_13230), SS37A_19560.
2) 4-Methyl-2-oxopentanoate + Enzyme N6-(lipoyl)lysine => [Dihydrolipoyllysine-residue (2-methylpropanoyl)transferase] S-(3-methylbutanoyl)dihydrolipoyllysine. 4-Methyl-2-oxopentanoate + Thiamin diphosphate <=> 3-Methyl-1-hydroxybutyl-ThPP + CO2 (R07601, EC 1.2.4.4). Catalysed by 2-oxoisovalerate dehydrogenase E1 component subunit alpha: SS37A_31310; 2-oxoisovalerate dehydrogenase E1 component subunit beta: SS37A_31320. Then: 3-Methyl-1-hydroxybutyl-ThPP + Enzyme N6-(lipoyl)lysine <=> [Dihydrolipoyllysine-residue (2-methylpropanoyl)transferase] S-(3-methylbutanoyl)dihydrolipoyllysine + Thiamin diphosphate (R07602, EC 1.2.4.4). Catalysed by 2-oxoisovalerate dehydrogenase E1 component subunit alpha: SS37A_31310; 2-oxoisovalerate dehydrogenase E1 component subunit beta: SS37A_31320.
3) [Dihydrolipoyllysine-residue (2-methylpropanoyl)transferase] S-(3-methylbutanoyl)dihydrolipoyllysine => 3-Methylbutanoyl-CoA + Enzyme N6-(dihydrolipoyl)lysine. 3-Methylbutanoyl-CoA + Enzyme N6-(dihydrolipoyl)lysine <=> CoA + [Dihydrolipoyllysine-residue (2-methylpropanoyl)transferase] S-(3-methylbutanoyl)dihydrolipoyllysine (R04097, EC 2.3.1.168). Catalysed by 2-oxoisovalerate dehydrogenase E2 component (dihydrolipoyl transacylase): SS37A_31330.
4) Enzyme N6-(dihydrolipoyl)lysine => Enzyme N6-(lipoyl)lysine. Enzyme N6-(dihydrolipoyl)lysine + NAD+ <=> Enzyme N6-(lipoyl)lysine + NADH + H+ (R07618, EC 1.8.1.4). Catalysed by dihydrolipoyl dehydrogenase: lpdA1 (SS37A_25610), SS37A_29920.
5) From the product of step 3: 3-Methylbutanoyl-CoA => 3-Methylcrotonyl-CoA. 3-Methylbutanoyl-CoA + FAD <=> 3-Methylcrotonyl-CoA + FADH2 (R04095, EC 1.3.8.4, 1.3.8.7). Catalysed by acyl-CoA dehydrogenase: acd_2 (SS37A_13200), acd_3 (SS37A_25850); isovaleryl-CoA dehydrogenase: SS37A_31220.
6) 3-Methylcrotonyl-CoA => 3-Methylglutaconyl-CoA. ATP + 3-Methylcrotonyl-CoA + HCO3- <=> ADP + Orthophosphate + 3-Methylglutaconyl-CoA (R04138, EC 6.4.1.4). Catalysed by 3-methylcrotonyl-CoA carboxylase alpha subunit: SS37A_31250; 3-methylcrotonyl-CoA carboxylase beta subunit: mccB (SS37A_31230).
7) 3-Methylglutaconyl-CoA <=> (S)-3-Hydroxy-3-methylglutaryl-CoA. (S)-3-Hydroxy-3-methylglutaryl-CoA <=> 3-Methylglutaconyl-CoA + H2O (R02085, EC 4.2.1.18). Catalysed by methylglutaconyl-CoA hydratase: SS37A_31240.
8) (S)-3-Hydroxy-3-methylglutaryl-CoA => Acetoacetate. (S)-3-Hydroxy-3-methylglutaryl-CoA <=> Acetyl-CoA + Acetoacetate (R01360, EC 4.1.3.4). Catalysed by hydroxymethylglutaryl-CoA lyase: SS37A_31260.

Reaction sequence 2
1) Propanoyl-CoA => (S)-Methylmalonyl-CoA. ATP + Propanoyl-CoA + HCO3- <=> ADP + Orthophosphate + (S)-Methylmalonyl-CoA (R01859, EC 6.4.1.3). Catalysed by propionyl-CoA carboxylase alpha subunit: pccA (SS37A_22640); propionyl-CoA carboxylase beta subunit: SS37A_34370.
2) (S)-Methylmalonyl-CoA <=> (R)-Methylmalonyl-CoA. (R)-Methylmalonyl-CoA <=> (S)-Methylmalonyl-CoA (R02765, EC 5.1.99.1). Catalysed by methylmalonyl-CoA/ethylmalonyl-CoA epimerase: SS37A_30550.
3) (R)-Methylmalonyl-CoA <=> Succinyl-CoA (R00833, EC 5.4.99.2). Catalysed by methylmalonyl-CoA mutase: mutA_1 (SS37A_31890), mutA_2 (SS37A_33730).

Further reactions
- 3-Methyl-2-oxobutanoic acid + Thiamin diphosphate => 2-Methyl-1-hydroxypropyl-ThPP. 3-Methyl-2-oxobutanoic acid + Thiamin diphosphate <=> 2-Methyl-1-hydroxypropyl-ThPP + CO2 (R07599, EC 1.2.4.4). Catalysed by 2-oxoisovalerate dehydrogenase E1 component subunit alpha: SS37A_31310; 2-oxoisovalerate dehydrogenase E1 component subunit beta: SS37A_31320.
- 2-Methyl-1-hydroxypropyl-ThPP + Enzyme N6-(lipoyl)lysine <=> [Dihydrolipoyllysine-residue (2-methylpropanoyl)transferase] S-(2-methylpropanoyl)dihydrolipoyllysine + Thiamin diphosphate (R07600, EC 1.2.4.4). Catalysed by 2-oxoisovalerate dehydrogenase E1 component subunit alpha: SS37A_31310; 2-oxoisovalerate dehydrogenase E1 component subunit beta: SS37A_31320.
- (S)-3-Methyl-2-oxopentanoic acid + Thiamin diphosphate => 2-Methyl-1-hydroxybutyl-ThPP. (S)-3-Methyl-2-oxopentanoic acid + Thiamin diphosphate <=> 2-Methyl-1-hydroxybutyl-ThPP + CO2 (R07603, EC 1.2.4.4). Catalysed by 2-oxoisovalerate dehydrogenase E1 component subunit alpha: SS37A_31310; 2-oxoisovalerate dehydrogenase E1 component subunit beta: SS37A_31320.
- Enzyme N6-(lipoyl)lysine + 2-Methyl-1-hydroxybutyl-ThPP => [Dihydrolipoyllysine-residue (2-methylpropanoyl)transferase] S-(2-methylbutanoyl)dihydrolipoyllysine + Thiamin diphosphate. 2-Methyl-1-hydroxybutyl-ThPP + Enzyme N6-(lipoyl)lysine <=> [Dihydrolipoyllysine-residue (2-methylpropanoyl)transferase] S-(2-methylbutanoyl)dihydrolipoyllysine + Thiamin diphosphate (R07604, EC 1.2.4.4). Catalysed by 2-oxoisovalerate dehydrogenase E1 component subunit alpha: SS37A_31310; 2-oxoisovalerate dehydrogenase E1 component subunit beta: SS37A_31320.
- [Dihydrolipoyllysine-residue (2-methylpropanoyl)transferase] S-(2-methylbutanoyl)dihydrolipoyllysine => (S)-2-Methylbutanoyl-CoA + Enzyme N6-(dihydrolipoyl)lysine. (S)-2-Methylbutanoyl-CoA + Enzyme N6-(dihydrolipoyl)lysine <=> CoA + [Dihydrolipoyllysine-residue (2-methylpropanoyl)transferase] S-(2-methylbutanoyl)dihydrolipoyllysine (R03174, EC 2.3.1.168). Catalysed by 2-oxoisovalerate dehydrogenase E2 component (dihydrolipoyl transacylase): SS37A_31330.
- (S)-2-Methylbutanoyl-CoA => 2-Methylbut-2-enoyl-CoA. (S)-2-Methylbutanoyl-CoA + Acceptor <=> 2-Methylbut-2-enoyl-CoA + Reduced acceptor (R03172, EC 1.3.8.7). Catalysed by acyl-CoA dehydrogenase: acd_2, acd_3.
- 2-Methylbut-2-enoyl-CoA => (2S,3S)-3-Hydroxy-2-methylbutanoyl-CoA. (2S,3S)-3-Hydroxy-2-methylbutanoyl-CoA <=> 2-Methylbut-2-enoyl-CoA + H2O (R04204, EC 4.2.1.17). Catalysed by enoyl-CoA hydratase: SS37A_27480; 3-hydroxyacyl-CoA dehydrogenase / enoyl-CoA hydratase / 3-hydroxybutyryl-CoA epimerase: fadB_1 (SS37A_07340).
- (2S,3S)-3-Hydroxy-2-methylbutanoyl-CoA <=> 2-Methylacetoacetyl-CoA. (2S,3S)-3-Hydroxy-2-methylbutanoyl-CoA + NAD+ <=> 2-Methylacetoacetyl-CoA + NADH + H+ (R04203, EC 1.1.1.35). Catalysed by 3-hydroxyacyl-CoA dehydrogenase / enoyl-CoA hydratase / 3-hydroxybutyryl-CoA epimerase: fadB_1.
- Acetyl-CoA <=> Acetoacetyl-CoA. 2 Acetyl-CoA <=> CoA + Acetoacetyl-CoA (R00238, EC 2.3.1.9). Catalysed by acetyl-CoA C-acetyltransferase: SS37A_07350, SS37A_09220, SS37A_12290, SS37A_31290.
- [Dihydrolipoyllysine-residue (2-methylpropanoyl)transferase] S-(2-methylpropanoyl)dihydrolipoyllysine => 2-Methylpropanoyl-CoA + Enzyme N6-(dihydrolipoyl)lysine. 2-Methylpropanoyl-CoA + Enzyme N6-(dihydrolipoyl)lysine <=> CoA + [Dihydrolipoyllysine-residue (2-methylpropanoyl)transferase] S-(2-methylpropanoyl)dihydrolipoyllysine (R02662, EC 2.3.1.168). Catalysed by 2-oxoisovalerate dehydrogenase E2 component (dihydrolipoyl transacylase): SS37A_31330.
- 2-Methylpropanoyl-CoA => 2-Methylprop-2-enoyl-CoA. 2-Methylpropanoyl-CoA + Acceptor <=> 2-Methylprop-2-enoyl-CoA + Reduced acceptor (R02661, EC 1.3.8.7). Catalysed by acyl-CoA dehydrogenase: acd_2, acd_3.
- 2-Methylprop-2-enoyl-CoA => (S)-3-Hydroxyisobutyryl-CoA. 2-Methylprop-2-enoyl-CoA + H2O <=> (S)-3-Hydroxyisobutyryl-CoA (R04224, EC 4.2.1.17). Catalysed by enoyl-CoA hydratase: SS37A_27480; 3-hydroxyacyl-CoA dehydrogenase / enoyl-CoA hydratase / 3-hydroxybutyryl-CoA epimerase: fadB_1.
- (S)-3-Hydroxyisobutyrate <=> (S)-Methylmalonate semialdehyde. (S)-3-Hydroxyisobutyrate + NAD+ <=> (S)-Methylmalonate semialdehyde + NADH + H+ (R05066, EC 1.1.1.31). Catalysed by 3-hydroxyisobutyrate dehydrogenase: mmsB (SS37A_31160).
- 3-Methylcrotonyl-CoA <=> 3-Hydroxyisovaleryl-CoA. 3-Hydroxyisovaleryl-CoA <=> 3-Methylcrotonyl-CoA + H2O (R04137, EC 4.2.1.17). Catalysed by enoyl-CoA hydratase: SS37A_27480; 3-hydroxyacyl-CoA dehydrogenase / enoyl-CoA hydratase / 3-hydroxybutyryl-CoA epimerase: fadB_1.
- L-Valine <=> 3-Methyl-2-oxobutanoic acid. L-Valine + 2-Oxoglutarate <=> 3-Methyl-2-oxobutanoic acid + L-Glutamate (R01214, EC 2.6.1.42). Catalysed by branched-chain amino acid aminotransferase: ilvE, SS37A_19560.
- 2-Methyl-3-oxopropanoate => Propanoyl-CoA. 2-Methyl-3-oxopropanoate + CoA + NAD+ <=> Propanoyl-CoA + CO2 + NADH + H+ (R00922, EC 1.2.1.27). Catalysed by malonate-semialdehyde dehydrogenase (acetylating) / methylmalonate-semialdehyde dehydrogenase: SS37A_31170.
- L-Isoleucine <=> (S)-3-Methyl-2-oxopentanoic acid. L-Isoleucine + 2-Oxoglutarate <=> (S)-3-Methyl-2-oxopentanoic acid + L-Glutamate (R02199, EC 2.6.1.42). Catalysed by branched-chain amino acid aminotransferase: ilvE, SS37A_19560.

The pathway described above: Valine, leucine and isoleucine degradation - Methylocystis iwaonis
KEGG pathway miwa00280
Class: Metabolism > Amino acid metabolism

Modules complete in this genome
- Leucine degradation, leucine => acetoacetate + acetyl-CoA (M00036)
- Propanoyl-CoA metabolism, propanoyl-CoA => succinyl-CoA (M00741)
